Inositol phosphate metabolism - Pendulispora rubella
KEGG pathway prue00562
Organism: Pendulispora rubella (Prokaryotes > Bacteria > Myxococcota > Pendulispora)
Derived from the reference map by orthology, which does not show that the pathway is active here.
Class: Metabolism > Carbohydrate metabolism

Reactions:
1D-myo-Inositol 3-phosphate => myo-Inositol. 1D-myo-Inositol 3-phosphate + H2O <=> myo-Inositol + Orthophosphate (R01187, EC 3.1.3.25). Catalysed by myo-inositol-1(or 4)-monophosphatase: LVJ94_27950, LVJ94_52495.
1-Phosphatidyl-D-myo-inositol => Inositol 1-phosphate. 1-Phosphatidyl-D-myo-inositol + H2O <=> Inositol 1-phosphate + 1,2-Diacyl-sn-glycerol (R03332, EC 3.1.4.3). Catalysed by phospholipase C: LVJ94_08065.
Inositol 1-phosphate => myo-Inositol. Inositol 1-phosphate + H2O <=> myo-Inositol + Orthophosphate (R01185, EC 3.1.3.25). Catalysed by myo-inositol-1(or 4)-monophosphatase: LVJ94_27950, LVJ94_52495.
1D-myo-Inositol 3-phosphate => 1-Phosphatidyl-1D-myo-inositol 3-phosphate. 1D-myo-Inositol 3-phosphate + CDP-diacylglycerol <=> 1-Phosphatidyl-1D-myo-inositol 3-phosphate + CMP (R13328, EC 2.7.8.-). Catalysed by phosphatidylinositol phosphate synthase: LVJ94_46935.
myo-Inositol 4-phosphate => myo-Inositol. myo-Inositol 4-phosphate + H2O <=> myo-Inositol + Orthophosphate (R01186, EC 3.1.3.25). Catalysed by myo-inositol-1(or 4)-monophosphatase: LVJ94_27950, LVJ94_52495.
Phytic acid => D-myo-Inositol 1,2,4,5,6-pentakisphosphate. Phytic acid + H2O <=> D-myo-Inositol 1,2,4,5,6-pentakisphosphate + Orthophosphate (R03371, EC 3.1.3.8). Catalysed by 3-phytase: LVJ94_35855.
D-Glucose 6-phosphate <=> 1D-myo-Inositol 3-phosphate (R07324, EC 5.5.1.4). Catalysed by myo-inositol-1-phosphate synthase: LVJ94_39950.
